Pathway: beta-Lactam resistance - Colletotrichum destructivum
KEGG pathway cdet01501
Organism: Colletotrichum destructivum (Eukaryotes > Fungi > Ascomycetes > Sordariomycetes)
The steps and any description are KEGG's general ones. This genome's genes are matched to them by orthology.
Class: Human Diseases > Drug resistance: antimicrobial

Genes
- CDEST_08787 (87945290): beta-N-acetylhexosaminidase [K01207; EC 3.2.1.52]
